Clusters of the STRING functional association network
Organism: Idiomarina abyssalis

Mixed, incl. Heme metabolic process, and Ubiquinone metabolic process: SFT35785.1, cmoB, cmoA, SFT38427.1, hemA, SFT43004.1, SFT43019.1, cmoM, SFT43050.1, ubiG, ubiC, ubiA, SFT59223.1, SFT59238.1, SFT61671.1, hemL, ubiX, hemF, SFT67430.1, SFT67526.1, SFT67807.1, hemE, SFT73844.1, SFT73856.1, SFT73869.1, hemH, SFT73898.1, SFT73917.1, ubiD, SFT74119.1, SFT74159.1, tatC, tatB, tatA, ubiB, SFT74226.1, ubiE, recG, trmH, SFT74279.1, SFT84682.1, xerC, SFT84732.1, dapF, lysA, hemC, SFT84808.1, SFT84829.1, SFT84846.1, tatA-2, SFT88466.1
Ubiquinone metabolic process, and TAT protein transport complex: SFT35785.1, cmoB, cmoA, SFT38427.1, ubiG, ubiC, ubiA, SFT59223.1, SFT59238.1, ubiX, SFT67430.1, SFT67807.1, ubiD, SFT74159.1, tatC, tatB, tatA, ubiB, SFT74226.1, ubiE, recG, trmH, SFT74279.1, tatA-2, SFT88466.1
Ubiquinone metabolic process, and Flavoprotein: SFT38427.1, ubiG, ubiC, ubiA, SFT59223.1, SFT59238.1, ubiX, SFT67430.1, SFT67807.1, ubiD, ubiB, SFT74226.1, ubiE, SFT88466.1
Ubiquinone metabolic process: ubiG, SFT59223.1, SFT59238.1, ubiB, SFT74226.1, ubiE
TAT protein transport complex: SFT74159.1, tatC, tatB, tatA, tatA-2
Mixed, incl. Heme metabolic process, and Lysine biosynthesis: hemA, SFT61671.1, hemL, hemF, SFT67526.1, hemE, SFT73844.1, SFT73856.1, SFT73869.1, hemH, SFT73898.1, SFT73917.1, SFT74119.1, SFT84682.1, xerC, SFT84732.1, dapF, lysA, hemC, SFT84808.1, SFT84829.1, SFT84846.1
Heme metabolic process, and Lysine biosynthesis: hemA, SFT61671.1, hemL, hemF, SFT67526.1, hemE, hemH, SFT74119.1, SFT84682.1, xerC, SFT84732.1, dapF, lysA, hemC, SFT84808.1, SFT84829.1, SFT84846.1
Heme biosynthetic process: SFT61671.1, hemF, SFT67526.1, hemE, hemH
Lysine biosynthesis, and DNA integration: SFT84682.1, xerC, SFT84732.1, dapF, lysA
Mixed, incl. Lipid phosphatase activity, and OsmC-like protein: SFT73844.1, SFT73856.1, SFT73869.1, SFT73898.1, SFT73917.1
Mixed, incl. Biotin metabolic process, and Arginine metabolism: astB, bioA, bioB, SFT43963.1, SFT43979.1, bioD, htpX, SFT44028.1, SFT44046.1, astE, coaD, kbl, tdh, glpE, SFT57813.1, bioH, rlmJ, SFT73537.1, astD, SFT73566.1, argD
Mixed, incl. Biotin metabolic process, and Threonine catabolic process: bioA, bioB, SFT43963.1, SFT43979.1, bioD, htpX, SFT44028.1, SFT44046.1, coaD, kbl, tdh, glpE, SFT57813.1, bioH
Biotin metabolic process: bioA, bioB, SFT43963.1, SFT43979.1, bioD, bioH
Threonine catabolic process, and Rhomboid family: coaD, kbl, tdh, glpE, SFT57813.1
Arginine metabolism: astB, astE, astD, SFT73566.1, argD
Mixed, incl. Membrane organization, and Lipopolysaccharide biosynthesis: SFT35914.1, tolQ, tolR, SFT35964.1, tolB, pal, cpoB, lpxH, SFT37394.1, SFT37428.1, bamE, lptE, kdsA, SFT40517.1, lolD, SFT40549.1, msbA, lpxK, SFT40638.1, kdsB, SFT41013.1, SFT41729.1, SFT41843.1, lolA, SFT47117.1, lpxB, lpxA, lpxD, bamA, SFT60032.1, lptD, lpxC, SFT71236.1, SFT71247.1, SFT71256.1, SFT71274.1, SFT71285.1, SFT71297.1, SFT71309.1, SFT71317.1, SFT71329.1, lptC, lptA, SFT71356.1, SFT71370.1, SFT71393.1, SFT71403.1, SFT71413.1, SFT71422.1, bamB, kdkA, lpxL, SFT79681.1, SFT79699.1, SFT82577.1, SFT83375.1, SFT84446.1, bamD
Mixed, incl. Lipopolysaccharide biosynthesis, and Lipid transport: lpxH, lptE, kdsA, msbA, lpxK, SFT40638.1, kdsB, SFT41013.1, SFT41843.1, lpxB, lpxA, lpxD, SFT60032.1, lptD, lpxC, SFT71236.1, SFT71247.1, SFT71256.1, SFT71274.1, SFT71285.1, SFT71297.1, SFT71309.1, SFT71317.1, SFT71329.1, lptC, lptA, SFT71356.1, SFT71370.1, SFT71393.1, SFT71403.1, SFT71413.1, SFT71422.1, kdkA, lpxL, SFT79681.1, SFT79699.1, SFT84446.1
Mixed, incl. Lipid transport, and Import into cell: lptE, SFT41013.1, SFT41843.1, SFT60032.1, lptD, SFT71236.1, SFT71247.1, SFT71256.1, SFT71274.1, SFT71285.1, SFT71297.1, SFT71309.1, lptC, lptA, SFT71356.1, SFT71370.1, SFT71393.1, SFT71403.1, SFT71413.1, SFT71422.1, SFT79681.1, SFT79699.1, SFT84446.1
Lipid transport, and ATP-binding cassette (ABC) transporter complex: lptE, SFT41013.1, lptD, SFT71236.1, SFT71247.1, SFT71256.1, SFT71274.1, SFT71285.1, SFT71297.1, SFT71309.1, lptC, lptA, SFT71356.1, SFT79681.1, SFT79699.1, SFT84446.1
Phospholipid transport: SFT71247.1, SFT71256.1, SFT71274.1, SFT71285.1, SFT71297.1
Lipopolysaccharide transport, and ATP-binding cassette (ABC) transporter complex: lptE, lptD, lptC, lptA, SFT71356.1, SFT79681.1, SFT79699.1
Import into cell, and Magnesium ion transport: SFT41843.1, SFT71393.1, SFT71403.1, SFT71413.1, SFT71422.1
Lipopolysaccharide biosynthesis: lpxH, kdsA, lpxK, kdsB, lpxB, lpxA, lpxD, lpxC, SFT71317.1, SFT71329.1, kdkA, lpxL
Lipid A biosynthesis, and Lipopolysaccharide biosynthesis: lpxK, kdsB, lpxB, lpxA, lpxD, lpxC, kdkA
Mixed, incl. Localization within membrane, and Bacteriocin transport: SFT35914.1, tolQ, tolR, SFT35964.1, tolB, pal, cpoB, bamE, SFT40517.1, lolD, SFT40549.1, SFT41729.1, lolA, SFT47117.1, bamA, bamB, SFT82577.1, SFT83375.1, bamD
Mixed, incl. Bacteriocin transport, and Tetratricopeptide repeat: SFT35914.1, tolQ, tolR, SFT35964.1, tolB, pal, cpoB
Protein insertion into membrane: bamE, SFT41729.1, bamA, bamB, bamD
Mixed, incl. ATP-binding cassette (ABC) transporter complex, and Iron storage: SFT36202.1, SFT36221.1, SFT36235.1, SFT36252.1, SFT36287.1, SFT36301.1, SFT36318.1, SFT36334.1, SFT36349.1, SFT36363.1, SFT36379.1, SFT36397.1, SFT61855.1, SFT61881.1, SFT61892.1, mpl, fbp, SFT61968.1, SFT61983.1, SFT61995.1
Mixed, incl. MlaD protein, and Bacterial extracellular solute-binding protein: SFT36287.1, SFT36301.1, SFT36318.1, SFT36334.1, SFT36349.1, SFT36363.1, SFT36379.1, SFT36397.1
ATP-binding cassette (ABC) transporter complex, and Peptidoglycan turnover: SFT61855.1, SFT61881.1, SFT61892.1, mpl, fbp
Mostly uncharacterized, incl. rRNA methylation, and Antioxidant: rsmI, SFT71085.1, SFT71093.1, SFT71103.1, SFT71107.1, SFT83186.1, SFT83206.1, SFT83221.1, SFT83238.1, SFT83251.1, SFT83295.1, SFT83305.1, SFT83318.1, rsmJ, SFT83342.1, SFT83359.1
Mixed, incl. Antioxidant, and Secretin and TonB N terminus short domain: SFT83206.1, SFT83221.1, SFT83238.1, SFT83251.1, SFT83295.1, SFT83305.1, SFT83318.1, rsmJ, SFT83342.1, SFT83359.1
Mixed, incl. Antioxidant, and UDP-N-acetylglucosamine metabolic process: SFT83305.1, SFT83318.1, rsmJ, SFT83342.1, SFT83359.1
Mixed, incl. Transglycosylase, and rRNA 2-O-methylation: rsmI, SFT71085.1, SFT71093.1, SFT71103.1, SFT71107.1, SFT83186.1
Mixed, incl. Polyamine metabolic process, and Histidine metabolism: smc, SFT51124.1, SFT51140.1, SFT51152.1, SFT51166.1, SFT51184.1, SFT51197.1, SFT51225.1, SFT51345.1, SFT51359.1, SFT51373.1, SFT51388.1, SFT51399.1, lgt, SFT70136.1, SFT70151.1, rppH, SFT77004.1, SFT77023.1, SFT78545.1, SFT78563.1, SFT78581.1, SFT78601.1, SFT78620.1, SFT78643.1, SFT78719.1, hutH, hutU, SFT82920.1, hutI, SFT82959.1, rraA, SFT86383.1, SFT86412.1, SFT86429.1
Mixed, incl. Polyamine metabolic process, and Histidine metabolism: SFT51124.1, SFT78545.1, SFT78563.1, SFT78581.1, SFT78601.1, SFT78620.1, SFT78643.1, hutH, hutU, SFT82920.1, hutI, SFT82959.1, rraA, SFT86383.1, SFT86412.1, SFT86429.1
Histidine metabolism, and Arginase family: hutH, hutU, SFT82920.1, hutI, SFT82959.1, rraA
Polyamine metabolic process, and Prolyl oligopeptidase, N-terminal beta-propeller domain: SFT78545.1, SFT78563.1, SFT78581.1, SFT78601.1, SFT78620.1
Mixed, incl. Chromosome segregation, and MgtC family: smc, SFT51140.1, SFT51152.1, SFT51166.1, SFT51184.1, SFT51197.1, SFT51225.1, SFT51345.1, SFT51359.1, SFT51373.1, SFT51388.1, SFT51399.1, SFT78719.1
Chromosome partition, and RecF/RecN/SMC N terminal domain: smc, SFT51140.1, SFT51152.1, SFT51166.1, SFT51197.1
